Tetrahydrofolate biosynthesis in Hydrogenophaga crocea

Class: Cofactor biosynthesis. Proteins placed by automatic annotation (unreviewed entries).

Sub-pathway: 7,8-dihydrofolate from 2-amino-4-hydroxy-6-hydroxymethyl-7,8-dihydropteridine diphosphate and 4-aminobenzoate
Step 1 of 2: dihydropteroate synthase (EC 2.5.1.15). Genes: folP (G9Q37_08010, A0A6G8IGC7)
  (7,8-dihydropterin-6-yl)methyl diphosphate + 4-aminobenzoate = 7,8-dihydropteroate + diphosphate [RHEA:19949]
Step 2 of 2: tetrahydrofolate synthase (EC 6.3.2.17); dihydrofolate synthase (EC 6.3.2.12). Genes: folC (G9Q37_01745, A0A6G8ICT5)
  (6S)-5,6,7,8-tetrahydrofolyl-(gamma-L-Glu)(n) + L-glutamate + ATP = (6S)-5,6,7,8-tetrahydrofolyl-(gamma-L-Glu)(n+1) + ADP + phosphate + H(+) [RHEA:10580]
  7,8-dihydropteroate + L-glutamate + ATP = 7,8-dihydrofolate + ADP + phosphate + H(+) [RHEA:23584]
  10-formyltetrahydrofolyl-(gamma-L-Glu)(n) + L-glutamate + ATP = 10-formyltetrahydrofolyl-(gamma-L-Glu)(n+1) + ADP + phosphate + H(+) [RHEA:51904]
  (6R)-5,10-methylenetetrahydrofolyl-(gamma-L-Glu)(n) + L-glutamate + ATP = (6R)-5,10-methylenetetrahydrofolyl-(gamma-L-Glu)(n+1) + ADP + phosphate + H(+) [RHEA:51912]

Sub-pathway: 5,6,7,8-tetrahydrofolate from 7,8-dihydrofolate
Step 1 of 1: dihydrofolate reductase (EC 1.5.1.3). Genes: G9Q37_04000 (A0A6G8IDZ2)
  (6S)-5,6,7,8-tetrahydrofolate + NADP(+) = 7,8-dihydrofolate + NADPH + H(+) [RHEA:15009]

Not placed at a step:
Other members. Genes: folK (G9Q37_02390, A0A6G8ID53)
